Protein lipoylation via endogenous pathway in Tribonema minus

Class: Protein modification. Proteins placed by automatic annotation (unreviewed entries).

Sub-pathway: protein N(6)-(lipoyl)lysine from octanoyl-[acyl-carrier-protein]
Step 2 of 2: lipoyl synthase (EC 2.8.1.8). Genes: JKP88DRAFT_353693 (A0A835ZC82), JKP88DRAFT_208059 (A0A836CIS6)
  [[Fe-S] cluster scaffold protein carrying a second [4Fe-4S](2+) cluster] + N(6)-octanoyl-L-lysyl-[protein] + 2 oxidized [2Fe-2S]-[ferredoxin] + 2 S-adenosyl-L-methionine + 4 H(+) = [[Fe-S] cluster scaffold protein] + N(6)-[(R)-dihydrolipoyl]-L-lysyl-[protein] + 4 Fe(3+) + 2 hydrogen sulfide + 2 5'-deoxyadenosine + 2 L-methionine + 2 reduced [2Fe-2S]-[ferredoxin] [RHEA:16585]

Not placed at a step:
Other members. Genes: JKP88DRAFT_321018 (A0A835YUM8), JKP88DRAFT_313912 (A0A836CFQ0)
